One subsystem of AGORA2 Bacteroides eggerthii DSM 20697, a genome-scale metabolic model of Bacteroides eggerthii DSM 20697, version 2.01: 11 reactions and 20 genes.

reaction | equation | compartment | EC | gene rule | PMID
D-alanine--D-alanine ligase (EC 6.3.2.4) | 2 D-alanine + ATP => ADP + D-Alanyl-D-alanine + H+ + phosphate | cytosol | 6.3.2.4 | 483216.6.peg.3352 | -
L-alanine dehydrogenase | L-alanine + H2O + NAD+ => H+ + NADH + Ammonium + Pyruvate | cytosol | 1.4.1.1 | 483216.6.1877.peg | -
Alanine Racemase | L-alanine <=> D-alanine | cytosol | 5.1.1.1 | 483216.6.1551.peg | -
Argininosuccinate Lyase | N(omega)-(L-Arginino)succinate <=> L-arginine + Fumarate | cytosol | 4.3.2.1 | 483216.6.30_25.peg or 483216.6.3379_26.peg | -
Argininosuccinate Synthase | L-aspartate + ATP + L-citrulline => AMP + N(omega)-(L-Arginino)succinate + H+ + Diphosphate | cytosol | 6.3.4.5 | 483216.6.3405_23.peg | -
Asparagine Synthase (Glutamine-Hydrolysing) | L-aspartate + ATP + L-glutamine + H2O => AMP + L-asparagine + L-glutamate + H+ + Diphosphate | cytosol | 6.3.5.4 | 483216.6.1413_11.peg or 483216.6.2423_11.peg | -
L-Asparagine Amidohydrolase / Cyanoamino Acid Metabolism / Nitrogen Metabolism Ec:3.5.1.1 Ec:3.5.1.38 | L-asparagine + H2O => L-aspartate + Ammonium | cytosol | 3.5.1.38 | 483216.6.1253_15.peg or 483216.6.1427_16.peg or 483216.6.638_16.peg | -
asparagine synthetase | L-aspartate + ATP + Ammonium => AMP + L-asparagine + H+ + Diphosphate | cytosol | 6.3.1.1 | 483216.6.195.peg | -
L-aspartate 4-carboxy-lyase (L-alanine-forming) | L-aspartate + H+ <=> L-alanine + CO2 | cytosol | 4.1.1.12 | 483216.6.2580.peg | -
L-aspartase | L-aspartate => Fumarate + Ammonium | cytosol | 4.3.1.1 | 483216.6.peg.1255 or 483216.6.peg.1299 or 483216.6.peg.2662 or 483216.6.peg.639 | -
Aspartate Transaminase | 2-Oxoglutarate + L-aspartate <=> L-glutamate + Oxaloacetate | cytosol | 2.6.1.1 | 483216.6.113.peg or 483216.6.2121.peg or 483216.6.2686.peg | -

Subsystem: Alanine and aspartate metabolism